L-histidine degradation into L-glutamate in Fontimonas thermophila

Class: Amino-acid degradation. Proteins placed by automatic annotation (unreviewed entries).

Sub-pathway: N-formimidoyl-L-glutamate from L-histidine
Step 1 of 3: histidine ammonia-lyase (EC 4.3.1.3). Genes: hutH (SAMN04488120_10799, A0A1I2JGA1)
  L-histidine = trans-urocanate + NH4(+) [RHEA:21232]
